Fatty acid synthesis in Aquimarina agarilytica ZC1
Subsystem of EMBL GEMs Aquimarina agarilytica ZC1, a genome-scale metabolic model of Aquimarina agarilytica ZC1. It holds 4 reactions and 2 genes.
The model file names no subsystems; reactions are grouped by the subsystem or pathway that their identifiers have in BiGG, VMH, KEGG or MetaCyc, so a group may be only a fragment of its pathway.

- 3 H+ + Malonyl-[acyl-carrier protein] + 2 NADPH + Octadecanoyl-ACP (n-C18:0ACP) => Acyl carrier protein + CO2 + H2O + 2 NADP+ + Eicosanoyl-ACP (n-C20:0) in the cytosol. Fatty acid biosynthesis (n-C20:0), no gene assigned.
- Acetyl-CoA + 23 H+ + 8 Malonyl-CoA + 16 NADPH => 8 CO2 + 9 CoA + 7 H2O + 16 NADP+ + Octadecanoate (n-C18:0) in the cytosol. B-ketoacyl synthetase (octadecanoate) (EC 2.3.1.41), encoded by WP_010180606.1 and WP_010182404.1.
- Acetyl-CoA + 22 H+ + 8 Malonyl-CoA + 15 NADPH => 8 CO2 + 9 CoA + 7 H2O + 15 NADP+ + Octadecenoate (n-C18:1) in the cytosol. B-ketoacyl synthetase (n-C18:1), encoded by WP_010180606.1 and WP_010182404.1.
- Acetyl-CoA + 19 H+ + 7 Malonyl-CoA + 13 NADPH => 7 CO2 + 8 CoA + 6 H2O + Hexadecenoate (n-C16:1) + 13 NADP+ in the cytosol. B-ketoacyl synthetase (n-C16:1), encoded by WP_010180606.1 and WP_010182404.1.

Genes: WP_010180606.1, WP_010182404.1